Clusters of the STRING functional association network
Organism: Streptomyces speibonae
Each line gives the genes, then the name.

azoB_2 (NAD(P)H azoreductase); GCA_000715605_03642 (Hypothetical protein); azoB_4 (NAD(P)H azoreductase); GCA_000715605_04632 (Putative response regulatory protein); nqo4 (NADH-quinone oxidoreductase subunit 4); azoB_5 (NAD(P)H azoreductase); nlhH (Carboxylesterase NlhH); nuoF_1 (NADH-quinone oxidoreductase subunit F); GCA_000715605_05346 (Hypothetical protein); azoB_6 (NAD(P)H azoreductase); nuoA (NADH-quinone oxidoreductase subunit A); nuoB_1 (NADH-quinone oxidoreductase subunit B); nuoC (NADH-quinone oxidoreductase subunit C); nuoD (NADH-quinone oxidoreductase subunit D); nuoE (NADH-quinone oxidoreductase subunit E); nuoF_2 (NADH-quinone oxidoreductase subunit F); nuoG (NADH-quinone oxidoreductase subunit G); nuoH_1 (NADH-quinone oxidoreductase subunit H); nuoJ_1 (NADH-quinone oxidoreductase subunit J); GCA_000715605_06305 (NADH-quinone oxidoreductase subunit 11); nuoL_1 (NADH-quinone oxidoreductase subunit L); nuoM (NADH-quinone oxidoreductase subunit M); nuoN_1 (NADH-quinone oxidoreductase subunit N); nuoN_2 (NADH-quinone oxidoreductase subunit N); ndhD1 (NAD(P)H-quinone oxidoreductase chain 4 1); nuoL_2 (NADH-quinone oxidoreductase subunit L); GCA_000715605_06624 (NADH-quinone oxidoreductase subunit 11); nuoJ_2 (NADH-quinone oxidoreductase subunit J); ndhI_1 (NAD(P)H-quinone oxidoreductase subunit I); nuoH_2 (NADH-quinone oxidoreductase subunit H); nuoB_2 (NADH-quinone oxidoreductase subunit B); ndhC (NAD(P)H-quinone oxidoreductase subunit 3); acpP_2 (Acyl carrier protein); hcnA (Hydrogen cyanide synthase subunit HcnA); acpP_3 (Acyl carrier protein); azoB_7 (NAD(P)H azoreductase); qorB_1 (Quinone oxidoreductase 2); qorB_2 (Quinone oxidoreductase 2) -> Oxidoreductase activity, acting on NAD(P)H, quinone or similar compound as acceptor, and NmrA-like family
GCA_000715605_03642 (Hypothetical protein); azoB_4 (NAD(P)H azoreductase); GCA_000715605_04632 (Putative response regulatory protein); nqo4 (NADH-quinone oxidoreductase subunit 4); azoB_5 (NAD(P)H azoreductase); nlhH (Carboxylesterase NlhH); nuoF_1 (NADH-quinone oxidoreductase subunit F); nuoA (NADH-quinone oxidoreductase subunit A); nuoB_1 (NADH-quinone oxidoreductase subunit B); nuoC (NADH-quinone oxidoreductase subunit C); nuoD (NADH-quinone oxidoreductase subunit D); nuoE (NADH-quinone oxidoreductase subunit E); nuoF_2 (NADH-quinone oxidoreductase subunit F); nuoG (NADH-quinone oxidoreductase subunit G); nuoH_1 (NADH-quinone oxidoreductase subunit H); nuoJ_1 (NADH-quinone oxidoreductase subunit J); GCA_000715605_06305 (NADH-quinone oxidoreductase subunit 11); nuoL_1 (NADH-quinone oxidoreductase subunit L); nuoM (NADH-quinone oxidoreductase subunit M); nuoN_1 (NADH-quinone oxidoreductase subunit N); nuoN_2 (NADH-quinone oxidoreductase subunit N); ndhD1 (NAD(P)H-quinone oxidoreductase chain 4 1); nuoL_2 (NADH-quinone oxidoreductase subunit L); GCA_000715605_06624 (NADH-quinone oxidoreductase subunit 11); nuoJ_2 (NADH-quinone oxidoreductase subunit J); ndhI_1 (NAD(P)H-quinone oxidoreductase subunit I); nuoH_2 (NADH-quinone oxidoreductase subunit H); nuoB_2 (NADH-quinone oxidoreductase subunit B); ndhC (NAD(P)H-quinone oxidoreductase subunit 3); hcnA (Hydrogen cyanide synthase subunit HcnA); acpP_3 (Acyl carrier protein); azoB_7 (NAD(P)H azoreductase); qorB_1 (Quinone oxidoreductase 2) -> Oxidoreductase activity, acting on NAD(P)H, quinone or similar compound as acceptor, and NmrA-like family
GCA_000715605_03642 (Hypothetical protein); GCA_000715605_04632 (Putative response regulatory protein); nqo4 (NADH-quinone oxidoreductase subunit 4); nuoF_1 (NADH-quinone oxidoreductase subunit F); nuoA (NADH-quinone oxidoreductase subunit A); nuoB_1 (NADH-quinone oxidoreductase subunit B); nuoC (NADH-quinone oxidoreductase subunit C); nuoD (NADH-quinone oxidoreductase subunit D); nuoE (NADH-quinone oxidoreductase subunit E); nuoF_2 (NADH-quinone oxidoreductase subunit F); nuoG (NADH-quinone oxidoreductase subunit G); nuoH_1 (NADH-quinone oxidoreductase subunit H); nuoJ_1 (NADH-quinone oxidoreductase subunit J); GCA_000715605_06305 (NADH-quinone oxidoreductase subunit 11); nuoL_1 (NADH-quinone oxidoreductase subunit L); nuoM (NADH-quinone oxidoreductase subunit M); nuoN_1 (NADH-quinone oxidoreductase subunit N); nuoN_2 (NADH-quinone oxidoreductase subunit N); ndhD1 (NAD(P)H-quinone oxidoreductase chain 4 1); nuoL_2 (NADH-quinone oxidoreductase subunit L); GCA_000715605_06624 (NADH-quinone oxidoreductase subunit 11); nuoJ_2 (NADH-quinone oxidoreductase subunit J); ndhI_1 (NAD(P)H-quinone oxidoreductase subunit I); nuoH_2 (NADH-quinone oxidoreductase subunit H); nuoB_2 (NADH-quinone oxidoreductase subunit B); ndhC (NAD(P)H-quinone oxidoreductase subunit 3); hcnA (Hydrogen cyanide synthase subunit HcnA); qorB_1 (Quinone oxidoreductase 2) -> NADH dehydrogenase (ubiquinone) activity, and NADH dehydrogenase
nqo4 (NADH-quinone oxidoreductase subunit 4); nuoF_1 (NADH-quinone oxidoreductase subunit F); nuoB_1 (NADH-quinone oxidoreductase subunit B); nuoC (NADH-quinone oxidoreductase subunit C); nuoD (NADH-quinone oxidoreductase subunit D); nuoE (NADH-quinone oxidoreductase subunit E); nuoF_2 (NADH-quinone oxidoreductase subunit F); nuoH_1 (NADH-quinone oxidoreductase subunit H); nuoJ_1 (NADH-quinone oxidoreductase subunit J); GCA_000715605_06305 (NADH-quinone oxidoreductase subunit 11); nuoL_1 (NADH-quinone oxidoreductase subunit L); nuoM (NADH-quinone oxidoreductase subunit M); nuoN_1 (NADH-quinone oxidoreductase subunit N); nuoN_2 (NADH-quinone oxidoreductase subunit N); ndhD1 (NAD(P)H-quinone oxidoreductase chain 4 1); nuoL_2 (NADH-quinone oxidoreductase subunit L); GCA_000715605_06624 (NADH-quinone oxidoreductase subunit 11); nuoJ_2 (NADH-quinone oxidoreductase subunit J); ndhI_1 (NAD(P)H-quinone oxidoreductase subunit I); nuoH_2 (NADH-quinone oxidoreductase subunit H); nuoB_2 (NADH-quinone oxidoreductase subunit B); ndhC (NAD(P)H-quinone oxidoreductase subunit 3); hcnA (Hydrogen cyanide synthase subunit HcnA) -> NADH dehydrogenase (ubiquinone) activity
nqo4 (NADH-quinone oxidoreductase subunit 4); nuoF_1 (NADH-quinone oxidoreductase subunit F); nuoC (NADH-quinone oxidoreductase subunit C); nuoE (NADH-quinone oxidoreductase subunit E); nuoN_2 (NADH-quinone oxidoreductase subunit N); ndhD1 (NAD(P)H-quinone oxidoreductase chain 4 1); nuoL_2 (NADH-quinone oxidoreductase subunit L); GCA_000715605_06624 (NADH-quinone oxidoreductase subunit 11); nuoJ_2 (NADH-quinone oxidoreductase subunit J); ndhI_1 (NAD(P)H-quinone oxidoreductase subunit I); nuoH_2 (NADH-quinone oxidoreductase subunit H); nuoB_2 (NADH-quinone oxidoreductase subunit B); ndhC (NAD(P)H-quinone oxidoreductase subunit 3); hcnA (Hydrogen cyanide synthase subunit HcnA) -> NADH dehydrogenase (quinone) activity
nuoC (NADH-quinone oxidoreductase subunit C); nuoN_2 (NADH-quinone oxidoreductase subunit N); ndhD1 (NAD(P)H-quinone oxidoreductase chain 4 1); GCA_000715605_06624 (NADH-quinone oxidoreductase subunit 11); nuoJ_2 (NADH-quinone oxidoreductase subunit J); ndhI_1 (NAD(P)H-quinone oxidoreductase subunit I); nuoH_2 (NADH-quinone oxidoreductase subunit H); nuoB_2 (NADH-quinone oxidoreductase subunit B); ndhC (NAD(P)H-quinone oxidoreductase subunit 3) -> Quinone
nuoB_1 (NADH-quinone oxidoreductase subunit B); nuoD (NADH-quinone oxidoreductase subunit D); nuoH_1 (NADH-quinone oxidoreductase subunit H); nuoJ_1 (NADH-quinone oxidoreductase subunit J); GCA_000715605_06305 (NADH-quinone oxidoreductase subunit 11); nuoL_1 (NADH-quinone oxidoreductase subunit L); nuoM (NADH-quinone oxidoreductase subunit M); nuoN_1 (NADH-quinone oxidoreductase subunit N) -> NADH dehydrogenase (ubiquinone) activity
GCA_000715605_01068 (Hypothetical protein); petC1 (Cytochrome b6-f complex iron-sulfur subunit 1); ctaD_1 (Putative cytochrome c oxidase subunit 1); GCA_000715605_02378 (Hypothetical protein); petC_2 (Cytochrome b6-f complex iron-sulfur subunit); ctaC (Cytochrome c oxidase subunit 2); ctaD_2 (Cytochrome c oxidase subunit 1); ctaF (Cytochrome c oxidase polypeptide 4); ctaE (Cytochrome c oxidase subunit 3); qcrC (Cytochrome bc1 complex cytochrome c subunit); qcrA (Cytochrome bc1 complex Rieske iron-sulfur subunit); qcrB_1 (Cytochrome bc1 complex cytochrome b subunit); GCA_000715605_05997 (Hypothetical protein); qcrB_2 (Cytochrome bc1 complex cytochrome b subunit); GCA_000715605_08458 (Hypothetical protein) -> Cytochrome-c oxidase activity, and Oxidoreductase activity, acting on diphenols and related substances as donors
ctaD_1 (Putative cytochrome c oxidase subunit 1); petC_2 (Cytochrome b6-f complex iron-sulfur subunit); ctaC (Cytochrome c oxidase subunit 2); ctaD_2 (Cytochrome c oxidase subunit 1); ctaF (Cytochrome c oxidase polypeptide 4); ctaE (Cytochrome c oxidase subunit 3); qcrC (Cytochrome bc1 complex cytochrome c subunit); qcrA (Cytochrome bc1 complex Rieske iron-sulfur subunit); qcrB_1 (Cytochrome bc1 complex cytochrome b subunit); qcrB_2 (Cytochrome bc1 complex cytochrome b subunit) -> Cytochrome-c oxidase activity, and Oxidoreductase activity, acting on diphenols and related substances as donors
petC_2 (Cytochrome b6-f complex iron-sulfur subunit); ctaC (Cytochrome c oxidase subunit 2); ctaD_2 (Cytochrome c oxidase subunit 1); ctaF (Cytochrome c oxidase polypeptide 4); qcrB_2 (Cytochrome bc1 complex cytochrome b subunit) -> Cytochrome-c oxidase activity, and Oxidoreductase activity, acting on diphenols and related substances as donors
ctaD_1 (Putative cytochrome c oxidase subunit 1); ctaE (Cytochrome c oxidase subunit 3); qcrC (Cytochrome bc1 complex cytochrome c subunit); qcrA (Cytochrome bc1 complex Rieske iron-sulfur subunit); qcrB_1 (Cytochrome bc1 complex cytochrome b subunit) -> Ubiquinol-cytochrome-c reductase activity, and Cytochrome-c oxidase activity
frdB_1 (Fumarate reductase iron-sulfur subunit); sdhA (Succinate dehydrogenase flavoprotein subunit); GCA_000715605_02236 (Hypothetical protein); GCA_000715605_02276 (Ferredoxin); GCA_000715605_03707 (Ureidoglycolate lyase); sdhB (Succinate dehydrogenase iron-sulfur subunit); frdA_1 (Fumarate reductase flavoprotein subunit); GCA_000715605_05540 (Hypothetical protein); sdhC (Succinate dehydrogenase 2 membrane subunit SdhC); GCA_000715605_08081 (Hypothetical protein); frdB_2 (Fumarate reductase iron-sulfur subunit); frdA_2 (Fumarate reductase flavoprotein subunit); GCA_000715605_09266 (Hypothetical protein) -> Mixed, incl. 3 iron, 4 sulfur cluster binding, and Succinate dehydrogenase/Fumarate reductase transmembrane subunit
frdB_1 (Fumarate reductase iron-sulfur subunit); sdhA (Succinate dehydrogenase flavoprotein subunit); GCA_000715605_02236 (Hypothetical protein); sdhB (Succinate dehydrogenase iron-sulfur subunit); frdA_1 (Fumarate reductase flavoprotein subunit); GCA_000715605_05540 (Hypothetical protein); sdhC (Succinate dehydrogenase 2 membrane subunit SdhC) -> Mixed, incl. Succinate dehydrogenase/Fumarate reductase transmembrane subunit, and Fumarate reductase flavoprotein C-term
GCA_000715605_00956 (Hypothetical protein); GCA_000715605_00958 (Putative zinc protease); zapE (Cell division protein ZapE); GCA_000715605_06401 (Hypothetical protein); GCA_000715605_07679 (Hypothetical protein); GCA_000715605_07684 (Hypothetical protein) -> Mixed, incl. Alkaloid metabolic process, and Insulinase (Peptidase family M16)
GCA_000715605_00022 (Hypothetical protein); GCA_000715605_00023 (Putative PhzA/B-like protein); azoB_1 (NAD(P)H azoreductase); azoB_3 (NAD(P)H azoreductase); GCA_000715605_03618 (Putative PhzA/B-like protein); GCA_000715605_03619 (Hypothetical protein) -> Mixed, incl. SnoaL-like domain, and NAD(P)H-binding
GCA_000715605_03174 (Hypothetical protein); GCA_000715605_03175 (Hypothetical protein); GCA_000715605_05679 (Hypothetical protein); GCA_000715605_05680 (Hypothetical protein); rclR (RCS-specific HTH-type transcriptional activator RclR) -> Mixed, incl. Helix_turn_helix, arabinose operon control protein, and Ubiquinone and other terpenoid-quinone biosynthesis
GCA_000715605_08448 (Hypothetical protein); GCA_000715605_08449 (Hypothetical protein); GCA_000715605_08450 (Hypothetical protein); GCA_000715605_08451 (Hypothetical protein); GCA_000715605_08452 (Actinorhodin polyketide putative beta-ketoacyl synthase 1); GCA_000715605_08453 (Actinorhodin polyketide putative beta-ketoacyl synthase 2); GCA_000715605_08454 (Actinorhodin polyketide synthase acyl carrier protein); GCA_000715605_08455 (Putative polyketide cyclase); tcmI (Tetracenomycin F2 cyclase); tfdB (2,4-dichlorophenol 6-monooxygenase); GCA_000715605_09570 (Hypothetical protein); yghA (Putative oxidoreductase YghA); ybjJ_4 (Inner membrane protein YbjJ); GCA_000715605_09573 (Hypothetical protein); GCA_000715605_09574 (Hypothetical protein); GCA_000715605_09575 (Hypothetical protein) -> Mostly uncharacterized, incl. Biosynthesis of type II polyketide backbone, and MDMPI C-terminal domain
GCA_000715605_08448 (Hypothetical protein); GCA_000715605_08449 (Hypothetical protein); GCA_000715605_08450 (Hypothetical protein); GCA_000715605_08451 (Hypothetical protein); GCA_000715605_08452 (Actinorhodin polyketide putative beta-ketoacyl synthase 1); GCA_000715605_08453 (Actinorhodin polyketide putative beta-ketoacyl synthase 2); GCA_000715605_08454 (Actinorhodin polyketide synthase acyl carrier protein); GCA_000715605_08455 (Putative polyketide cyclase); tcmI (Tetracenomycin F2 cyclase); tfdB (2,4-dichlorophenol 6-monooxygenase) -> Mixed, incl. Biosynthesis of type II polyketide backbone, and Polyketide biosynthetic process
GCA_000715605_08451 (Hypothetical protein); GCA_000715605_08452 (Actinorhodin polyketide putative beta-ketoacyl synthase 1); GCA_000715605_08453 (Actinorhodin polyketide putative beta-ketoacyl synthase 2); GCA_000715605_08454 (Actinorhodin polyketide synthase acyl carrier protein); GCA_000715605_08455 (Putative polyketide cyclase) -> Biosynthesis of type II polyketide backbone, and Polyketide cyclase / dehydrase and lipid transport
GCA_000715605_09570 (Hypothetical protein); yghA (Putative oxidoreductase YghA); ybjJ_4 (Inner membrane protein YbjJ); GCA_000715605_09573 (Hypothetical protein); GCA_000715605_09574 (Hypothetical protein); GCA_000715605_09575 (Hypothetical protein) -> Mixed, incl. MDMPI C-terminal domain, and Sortase domain
mutB_1 (Putative methylmalonyl-CoA mutase large subunit); GCA_000715605_01862 (Hypothetical protein); GCA_000715605_01863 (Hypothetical protein); GCA_000715605_01864 (Hypothetical protein); gltC_1 (HTH-type transcriptional regulator GltC); GCA_000715605_01866 (Putative GTPase); GCA_000715605_01868 (Hypothetical protein); GCA_000715605_02982 (Hypothetical protein); GCA_000715605_02983 (Hypothetical protein); GCA_000715605_02984 (Hypothetical protein); GCA_000715605_02985 (Hypothetical protein); GCA_000715605_02986 (Hypothetical protein); higA1 (Antitoxin HigA1); GCA_000715605_02988 (Hypothetical protein); GCA_000715605_02989 (Hydroxypyruvate reductase); GCA_000715605_02990 (Hypothetical protein); GCA_000715605_02991 (Hypothetical protein); scpA_1 (Methylmalonyl-CoA mutase); hmo_1 (4-hydroxymandelate oxidase); hmgA (Homogentisate 1,2-dioxygenase); scpA_2 (Methylmalonyl-CoA mutase); GCA_000715605_06311 (Hypothetical protein); hmo_2 (4-hydroxymandelate oxidase); GCA_000715605_07078 (4-hydroxymandelate synthase); hpgT ((S)-3,5-dihydroxyphenylglycine transaminase); hpd (4-hydroxyphenylpyruvate dioxygenase); mutB_2 (Putative methylmalonyl-CoA mutase large subunit); fosA_2 (Glutathione transferase FosA); GCA_000715605_10153 (Hypothetical protein); scpA_4 (Methylmalonyl-CoA mutase); GCA_000715605_10155 (Putative HTH-type transcriptional regulator) -> Mixed, incl. Cobalamin binding, and Terpene catabolic process
mutB_1 (Putative methylmalonyl-CoA mutase large subunit); GCA_000715605_01866 (Putative GTPase); GCA_000715605_01868 (Hypothetical protein); scpA_1 (Methylmalonyl-CoA mutase); hmo_1 (4-hydroxymandelate oxidase); hmgA (Homogentisate 1,2-dioxygenase); scpA_2 (Methylmalonyl-CoA mutase); GCA_000715605_06311 (Hypothetical protein); hmo_2 (4-hydroxymandelate oxidase); GCA_000715605_07078 (4-hydroxymandelate synthase); hpgT ((S)-3,5-dihydroxyphenylglycine transaminase); hpd (4-hydroxyphenylpyruvate dioxygenase); mutB_2 (Putative methylmalonyl-CoA mutase large subunit); fosA_2 (Glutathione transferase FosA); GCA_000715605_10153 (Hypothetical protein); scpA_4 (Methylmalonyl-CoA mutase); GCA_000715605_10155 (Putative HTH-type transcriptional regulator) -> Mixed, incl. Cobalamin binding, and Tyrosine catabolic process
mutB_1 (Putative methylmalonyl-CoA mutase large subunit); GCA_000715605_01866 (Putative GTPase); GCA_000715605_01868 (Hypothetical protein); scpA_1 (Methylmalonyl-CoA mutase); scpA_2 (Methylmalonyl-CoA mutase); mutB_2 (Putative methylmalonyl-CoA mutase large subunit); fosA_2 (Glutathione transferase FosA); GCA_000715605_10153 (Hypothetical protein); scpA_4 (Methylmalonyl-CoA mutase); GCA_000715605_10155 (Putative HTH-type transcriptional regulator) -> Cobalamin binding, and Glyoxalase/Bleomycin resistance protein/Dioxygenase superfamily
GCA_000715605_01868 (Hypothetical protein); scpA_1 (Methylmalonyl-CoA mutase); scpA_2 (Methylmalonyl-CoA mutase); mutB_2 (Putative methylmalonyl-CoA mutase large subunit); scpA_4 (Methylmalonyl-CoA mutase) -> Cobalamin binding
hmo_1 (4-hydroxymandelate oxidase); hmgA (Homogentisate 1,2-dioxygenase); GCA_000715605_06311 (Hypothetical protein); hmo_2 (4-hydroxymandelate oxidase); GCA_000715605_07078 (4-hydroxymandelate synthase); hpgT ((S)-3,5-dihydroxyphenylglycine transaminase); hpd (4-hydroxyphenylpyruvate dioxygenase) -> Tyrosine catabolic process, and Biosynthesis of vancomycin group antibiotics
GCA_000715605_02985 (Hypothetical protein); GCA_000715605_02986 (Hypothetical protein); higA1 (Antitoxin HigA1); GCA_000715605_02988 (Hypothetical protein); GCA_000715605_02989 (Hydroxypyruvate reductase); GCA_000715605_02990 (Hypothetical protein); GCA_000715605_02991 (Hypothetical protein) -> Mixed, incl. Terpene catabolic process, and Phosphoglycerate dehydrogenase activity
GCA_000715605_00127 (Hypothetical protein); lacC_1 (Tagatose-6-phosphate kinase); glcK_1 (Glucokinase); glmS_2 (Glutamine--fructose-6-phosphate aminotransferase [isomerizing]); glcK_2 (Glucokinase); fruA (PTS system fructose-specific EIIABC component); lacC_2 (Tagatose-6-phosphate kinase); srlR_1 (Glucitol operon repressor); ptsI_1 (Phosphoenolpyruvate-protein phosphotransferase); lacC_3 (Tagatose-6-phosphate kinase); glcK_3 (Glucokinase); nagC_1 (N-acetylglucosamine repressor); ppgK (Polyphosphate glucokinase); ulaA (Ascorbate-specific PTS system EIIC component); ulaB (Ascorbate-specific PTS system EIIB component); ulaC (Ascorbate-specific PTS system EIIA component); ptsH_1 (Phosphocarrier protein HPr); nagC_2 (N-acetylglucosamine repressor); ptsH_2 (Phosphocarrier protein HPr); glcK_4 (Glucokinase); mro_1 (Aldose 1-epimerase); tal_1 (Transaldolase); tkt (Transketolase); glpR (Glycerol-3-phosphate regulon repressor); nanK (N-acetylmannosamine kinase); ptsG_1 (PTS system glucose-specific EIICB component); nagE (PTS system N-acetylglucosamine-specific EIICBA component); glkA (Glucokinase); mro_2 (Aldose 1-epimerase); GCA_000715605_06119 (Hypothetical protein); GCA_000715605_07446 (PTS system EIIBC component); ptsI_2 (Phosphoenolpyruvate-protein phosphotransferase); crr (PTS system glucose-specific EIIA component); GCA_000715605_08633 (Hypothetical protein); pgm (Phosphoglucomutase); GCA_000715605_09297 (Hypothetical protein); glcK_5 (Glucokinase); GCA_000715605_09871 (Hypothetical protein); nagC_6 (N-acetylglucosamine repressor); srlR_3 (Glucitol operon repressor); ptsG_2 (PTS system glucose-specific EIICB component) -> Phosphotransferase system (PTS), and ROK family
GCA_000715605_00127 (Hypothetical protein); glcK_2 (Glucokinase); ptsI_1 (Phosphoenolpyruvate-protein phosphotransferase); glcK_3 (Glucokinase); nagC_1 (N-acetylglucosamine repressor); ppgK (Polyphosphate glucokinase); ulaA (Ascorbate-specific PTS system EIIC component); ulaB (Ascorbate-specific PTS system EIIB component); ulaC (Ascorbate-specific PTS system EIIA component); ptsH_1 (Phosphocarrier protein HPr); nagC_2 (N-acetylglucosamine repressor); ptsH_2 (Phosphocarrier protein HPr); glcK_4 (Glucokinase); mro_1 (Aldose 1-epimerase); tal_1 (Transaldolase); tkt (Transketolase); nanK (N-acetylmannosamine kinase); ptsG_1 (PTS system glucose-specific EIICB component); nagE (PTS system N-acetylglucosamine-specific EIICBA component); glkA (Glucokinase); mro_2 (Aldose 1-epimerase); GCA_000715605_06119 (Hypothetical protein); GCA_000715605_07446 (PTS system EIIBC component); ptsI_2 (Phosphoenolpyruvate-protein phosphotransferase); crr (PTS system glucose-specific EIIA component); GCA_000715605_08633 (Hypothetical protein); pgm (Phosphoglucomutase); GCA_000715605_09297 (Hypothetical protein); glcK_5 (Glucokinase); GCA_000715605_09871 (Hypothetical protein); nagC_6 (N-acetylglucosamine repressor); ptsG_2 (PTS system glucose-specific EIICB component) -> Import across plasma membrane, and ROK family
GCA_000715605_00127 (Hypothetical protein); glcK_2 (Glucokinase); glcK_3 (Glucokinase); ppgK (Polyphosphate glucokinase); nagC_2 (N-acetylglucosamine repressor); mro_1 (Aldose 1-epimerase); tal_1 (Transaldolase); tkt (Transketolase); nanK (N-acetylmannosamine kinase); glkA (Glucokinase); mro_2 (Aldose 1-epimerase); GCA_000715605_06119 (Hypothetical protein); GCA_000715605_08633 (Hypothetical protein); pgm (Phosphoglucomutase); GCA_000715605_09297 (Hypothetical protein); glcK_5 (Glucokinase); nagC_6 (N-acetylglucosamine repressor) -> ROK family, and Aldose 1-epimerase
GCA_000715605_00127 (Hypothetical protein); glcK_3 (Glucokinase); ppgK (Polyphosphate glucokinase); tal_1 (Transaldolase); tkt (Transketolase); glkA (Glucokinase); mro_2 (Aldose 1-epimerase); GCA_000715605_08633 (Hypothetical protein); pgm (Phosphoglucomutase); GCA_000715605_09297 (Hypothetical protein); glcK_5 (Glucokinase) -> Mixed, incl. Glucose 6-phosphate metabolic process, and Aldose 1-epimerase
ppgK (Polyphosphate glucokinase); tal_1 (Transaldolase); tkt (Transketolase); glkA (Glucokinase); GCA_000715605_08633 (Hypothetical protein); pgm (Phosphoglucomutase) -> Glucose 6-phosphate metabolic process, and Phosphoglucomutase/phosphomannomutase, C-terminal domain
ptsI_1 (Phosphoenolpyruvate-protein phosphotransferase); nagC_1 (N-acetylglucosamine repressor); ulaA (Ascorbate-specific PTS system EIIC component); ulaB (Ascorbate-specific PTS system EIIB component); ulaC (Ascorbate-specific PTS system EIIA component); ptsH_1 (Phosphocarrier protein HPr); ptsH_2 (Phosphocarrier protein HPr); glcK_4 (Glucokinase); ptsG_1 (PTS system glucose-specific EIICB component); nagE (PTS system N-acetylglucosamine-specific EIICBA component); GCA_000715605_07446 (PTS system EIIBC component); ptsI_2 (Phosphoenolpyruvate-protein phosphotransferase); crr (PTS system glucose-specific EIIA component); GCA_000715605_09871 (Hypothetical protein); ptsG_2 (PTS system glucose-specific EIICB component) -> Import across plasma membrane
ptsI_1 (Phosphoenolpyruvate-protein phosphotransferase); ulaA (Ascorbate-specific PTS system EIIC component); ulaB (Ascorbate-specific PTS system EIIB component); ulaC (Ascorbate-specific PTS system EIIA component); ptsH_1 (Phosphocarrier protein HPr); ptsH_2 (Phosphocarrier protein HPr); GCA_000715605_07446 (PTS system EIIBC component); ptsI_2 (Phosphoenolpyruvate-protein phosphotransferase); crr (PTS system glucose-specific EIIA component); ptsG_2 (PTS system glucose-specific EIICB component) -> Import across plasma membrane
ptsH_2 (Phosphocarrier protein HPr); GCA_000715605_07446 (PTS system EIIBC component); ptsI_2 (Phosphoenolpyruvate-protein phosphotransferase); crr (PTS system glucose-specific EIIA component); ptsG_2 (PTS system glucose-specific EIICB component) -> Sugar transport
nagC_1 (N-acetylglucosamine repressor); glcK_4 (Glucokinase); ptsG_1 (PTS system glucose-specific EIICB component); nagE (PTS system N-acetylglucosamine-specific EIICBA component); GCA_000715605_09871 (Hypothetical protein) -> N-acetylglucosamine transport, and ROK family
fruA (PTS system fructose-specific EIIABC component); lacC_2 (Tagatose-6-phosphate kinase); srlR_1 (Glucitol operon repressor); lacC_3 (Tagatose-6-phosphate kinase); glpR (Glycerol-3-phosphate regulon repressor); srlR_3 (Glucitol operon repressor) -> DeoR C terminal sensor domain, and Phosphofructokinase activity
